cyclic electron flow

Organism: Catharanthus roseus
Source: CroseusCyc enzyme list, placed on PMN pathways by enzyme name (computationally predicted pathway/genome database)

Reactions in order:
1. hν [cytosol] + a reduced plastocyanin [in] + an oxidized ferredoxin [iron-sulfur] cluster [out] => an oxidized plastocyanin [in] + a reduced ferredoxin [iron-sulfur] cluster [out] (EC 1.97.1.12; RXN-15479)
   enzyme: photosystem I, encoded by CRO_140340, CRO_122666, CRO_133555, CRO_122616, CRO_139635, CRO_126122, CRO_132529, CRO_114534, CRO_113508, CRO_104757, CRO_115079, CRO_117295, CRO_138587, CRO_116444, CRO_105159, CRO_119155, CRO_104320, CRO_104520, CRO_133679, CRO_111124, CRO_109209, CRO_120115, CRO_110758, CRO_108807, CRO_141037, CRO_119729, CRO_102249, CRO_132222, CRO_132223, CRO_134450, CRO_101110, CRO_130226, CRO_130227, CRO_125266
   follows step 3
2. 2 reduced ferredoxin [iron-sulfur] cluster [out] + 6 H+ [out] + a plastoquinone => 4 H+ + 2 oxidized ferredoxin [iron-sulfur] cluster [out] + a plastoquinol (EC 7.1.1.10; RXN-22408)
   no enzyme is linked to this step in the database
3. a plastoquinol + 2 oxidized plastocyanin [in] + 2 H+ [out] => a plastoquinone + 4 H+ [in] + 2 reduced plastocyanin [in] (EC 7.1.1.6; PLASTOQUINOL--PLASTOCYANIN-REDUCTASE-RXN)
   enzyme: plastoquinol-plastocyanin reductase, encoded by CRO_133956, CRO_133536, CRO_105024, CRO_137497, CRO_130709, CRO_138509, CRO_131494, CRO_109132, CRO_112023, CRO_112090, CRO_141151, CRO_110533

Genes (46): CRO_140340, CRO_122666, CRO_133555, CRO_122616, CRO_139635, CRO_126122, CRO_132529, CRO_114534, CRO_113508, CRO_104757, CRO_115079, CRO_117295, CRO_138587, CRO_116444, CRO_105159, CRO_119155, CRO_104320, CRO_104520, CRO_133679, CRO_111124, CRO_109209, CRO_120115, CRO_110758, CRO_108807, CRO_141037, CRO_119729, CRO_102249, CRO_132222, CRO_132223, CRO_134450, CRO_101110, CRO_130226, CRO_130227, CRO_125266, CRO_133956, CRO_133536, CRO_105024, CRO_137497, CRO_130709, CRO_138509, CRO_131494, CRO_109132, CRO_112023, CRO_112090, CRO_141151, CRO_110533

Identifier: PWY-8270
Pathway class: Electron Transfer Chains; Photosynthesis
Expected taxonomic range: Cyanobacteriota; Dictyochophyceae; Glaucocystophyceae; Chlorarachniophyceae; Raphidophyceae; Eustigmatophyceae; Dinophyceae; Chromerida; Bacillariophyta; Cryptophyta; Haptophyceae; Xanthophyceae; Chlorophyta; Euglenozoa; Rhodophyta; Phaeophyceae; Chrysophyceae; Bacteria; Viridiplantae

Summary (from the reference record of this pathway):
The aerobic photosynthesis pathway generates two main products: proton motive force (which is translated to ATP production by ATP synthase) and NADPH. When the ATP supply drops and the level of NADPH rises, plant chloroplasts and cyanobacteria can shift to an alternative pathway that bypasses photosystem II, called "cyclic electron flow". In this pathway the electrons generated by photosystem I are transferred to ferredoxin, just like they are in regular photosynthesis. However, instead of transferring those electrons to EC 1.18.1.2, which results in NADPH production, the ferredoxin transfers the electrons to the NDH-1 complex, which returns them to the plastoquinone pool. Plastoquinol delivers the elelctrons to EC 7.1.1.6 (known better as the cytochrome b6f complex), which generates proton motive force due to the Q-cycle and transfers the electrons to plastocyanin. Plastocyanin delivers the electron back to photosystem I, closing the cycle. The truncated cycle bypasses NADPH production, but generates ATP due to the proton motive force generated by EC 7.1.1.6.
